# Two-component system - Idiomarina loihiensis GSL 199
KEGG pathway ili02020
Organism: Idiomarina loihiensis GSL 199 (Prokaryotes > Bacteria > other Gammaproteobacteria > Idiomarina)
Projected from a reference pathway through KEGG orthologs, so not all of it need apply to this organism.
Class: Environmental Information Processing > Signal transduction

Two-component signal transduction systems enable bacteria to sense, respond, and adapt to changes in their environment or in their intracellular state. Each two-component system consists of a sensor protein-histidine kinase (HK) and a response regulator (RR). In the prototypical two-component pathway, the sensor HK phosphorylates its own conserved His residue in response to a signal(s) in the environment. Subsequently, the phosphoryl group of HK is transferred onto a specific Asp residue on the RR. The activated RR can then effect changes in cellular physiology, often by regulating gene expression. Two-component pathways thus often enable cells to sense and respond to stimuli by inducing changes in transcription.

Interactions and regulation (reference wiring, genes placed by orthology):
* Key: -> activation, -| inhibition, => induced expression, =| repressed expression, --- binding, -+- dissociation, ..> indirect effect, -/- lost interaction, ... state change.
* Orthophosphate is linked to K734_10630 [phoR] (relation type not given)
* K734_10630 [phoR] -> K734_10635 [phoB] (phosphorylation)
* K734_10635 [phoB] => K734_10125 [ALP]
* Nitrate/Nitrite is linked to K734_00920 [narX] (relation type not given)
* K734_00920 [narX] -> K734_00910 [narL] (phosphorylation)
* Potassium cation is linked to envZ (relation type not given)
* envZ -> ompR (phosphorylation)
* L-Noradrenaline/L-Adrenaline -> K734_00480 [qseC]/K734_08290 [qseC]
* K734_00480 [qseC]/K734_08290 [qseC] -> K734_00475 [qseB]/K734_08295 [qseB] (phosphorylation)
* K734_00475 [qseB]/K734_08295 [qseB] => K734_05715 [fliC]; fliA; K734_10755 [motA]
* K734_01570 [desK] -> K734_01575 [desR] (phosphorylation)
* K734_04255 [glnD] -> K734_05960 [glnB]
* K734_05960 [glnB] -> K734_12260 [glnL]
* K734_12260 [glnL] -> K734_12255 [glnG] (phosphorylation)
* K734_12255 [glnG] => glnA
* Nitrogen is linked to K734_12260 [glnL] (relation type not given)
* L-Noradrenaline/L-Adrenaline is linked to K734_00480 [qseC]/K734_08290 [qseC] (relation type not given)
* the complex of K734_05605 [cheA] + K734_00160 [aer] group (K734_00160 [aer], K734_01010 [mcp], K734_03055 [mcp], K734_05370 [mcp], K734_06515 [mcp], K734_08430 [mcp], K734_08940 [mcp], K734_09465 [mcp], K734_10390 [mcp], K734_10940 [mcp], K734_11125 [mcp], K734_11255 [mcp], K734_11795 [mcp]) + K734_05585 [cheW]/K734_05590 [cheW] -> K734_05615 [cheY]/K734_08640 [cheY]/K734_09320 [cheY]; K734_05600 [cheB]; K734_05780 [cheV] (phosphorylation)
* K734_05600 [cheB] -| K734_00160 [aer] group (demethylation)
* K734_05775 [cheR] -> K734_00160 [aer] group (methylation)
* K734_06055 [flrA] => K734_06050 [flrB]
* K734_06050 [flrB] -> K734_06045 [flrC] (phosphorylation)
* K734_01985 [rpoN] => K734_06050 [flrB]
* K734_00835 [regB] -> K734_00830 [regA] (phosphorylation)
* K734_00830 [regA] => K734_02085 [UQCRFS1]; K734_02090 [CYTB]; K734_02095 [CYC1]; K734_06520 [ccoN]; K734_06525 [ccoO]; K734_06530 [ccoQ]; K734_06535 [ccoP]; K734_00205 [cydA]; K734_00210 [cydB]
* K734_02450 [hptB] -> K734_08630 [hsbR] (phosphorylation)
* K734_08630 [hsbR] -| K734_08635 [hsbA] (phosphorylation)
* K734_08635 [hsbA] -| K734_05790 [flgM]
* K734_05790 [flgM] -| fliA

Genes:
* K734_10630: phosphate regulon sensor histidine kinase [K07636; EC 2.7.13.3]
* K734_10635: positive response regulator for pho regulon (CheY-wHTH) [K07657]
* K734_10125: alkaline phosphatase [K01077; EC 3.1.3.1]
* K734_09930: phosphodiesterase/alkaline phosphatase D family protein [K01113; EC 3.1.3.1]
* K734_10960: phosphodiesterase/alkaline phosphatase D [K01113; EC 3.1.3.1]
* K734_10625: phosphate ABC transporter substrate-binding protein [K02040]
* envZ (K734_01610): osmolarity sensor protein [K07638; EC 2.7.13.3]
* ompR (K734_01605): osmolarity response regulator [K07659]
* K734_12250: response regulator [K07662]
* K734_06160: Outer membrane efflux protein [K07796]
* K734_02315: Co/Zn/Cd efflux system membrane fusion protein [K07798]
* K734_06155: membrane-fusion protein, RND-like efflux system component [K07798]
* K734_02320: Co/Zn/Cd efflux system membrane protein [K07787]
* K734_06150: Co/Zn/Cd efflux system membrane protein [K07787]
* K734_00480: signal transduction histidine kinase [K07645; EC 2.7.13.3]
* K734_08290: Signal transduction histidine kinase [K07645; EC 2.7.13.3]
* K734_00475: response regulator [K07666]
* K734_08295: response regulator [K07666]
* K734_05715: flagellin [K02406]
* fliA (K734_05620): flagellar biosynthesis sigma factor [K02405]
* K734_10755: flagellar motor protein PomA [K02556]
* K734_08365: response regulator [K07667]
* K734_02460: response regulator [K07773]
* K734_01270: hypothetical protein [K02259; EC 1.17.99.9]
* K734_00005: DNA replication initiation ATPase [K02313]
* K734_02995: malate dehydrogenase [K00027; EC 1.1.1.38]
* K734_02405: ABC transporter-like protein [K09697; EC 7.2.2.4]
* K734_02410: Na+ ABC transporter permease [K09696]
* K734_00920: nitrate/nitrite sensor histidine kinase [K07673; EC 2.7.13.3]
* K734_00910: transcriptional regulator NarL [K07684]
* K734_03275: response regulator [K07689]
* K734_08750: carbon storage regulatory protein [K03563]
* K734_01570: signal protein [K07778; EC 2.7.13.3]
* K734_01575: response regulator [K07693]
* K734_04575: Flp/Fap pilin-like protein [K02651]
* K734_04545: Flp pilus assembly protein CpaB [K02279]
* K734_04540: Flp pilus assembly protein CpaC [K02280]
* K734_04535: Flp pilus assembly protein CpaF [K02283; EC 7.4.2.8]
* K734_04530: Flp pilus assembly protein TadB [K12510]
* K734_04525: Flp pilus assembly protein TadC [K12511]
* K734_04255: UTP:GlnB (protein PII) uridylyltransferase [K00990; EC 2.7.7.59]
* K734_05960: nitrogen regulatory protein PII [K04751]
* K734_12260: nitrogen-specific sensor histidine kinase [K07708; EC 2.7.13.3]
* K734_12255: nitrogen regulation protein [K07712]
* glnA (K734_12265): glutamine synthetase [K01915; EC 6.3.1.2]
* K734_04380: Acetyl-CoA acetyltransferase [K00626; EC 2.3.1.9]
* K734_01985: RNA polymerase factor sigma-54 [K03092]
* K734_05775: methylase of chemotaxis methyl-accepting proteins [K00575; EC 2.1.1.80]
* K734_01010: methyl-accepting chemotaxis protein [K03406]
* K734_03055: methyl-accepting chemotaxis protein [K03406]
* K734_05370: methyl-accepting chemotaxis protein [K03406]
* K734_06515: methyl-accepting chemotaxis protein [K03406]
* K734_08430: methyl-accepting chemotaxis protein [K03406]
* K734_08940: methyl-accepting chemotaxis protein [K03406]
* K734_09465: methyl-accepting chemotaxis protein [K03406]
* K734_10390: methyl-accepting chemotaxis protein [K03406]
* K734_10940: methyl-accepting chemotaxis protein [K03406]
* K734_11125: methyl-accepting chemotaxis protein [K03406]
* K734_11255: methyl-accepting chemotaxis protein [K03406]
* K734_11795: methyl-accepting chemotaxis protein [K03406]
* K734_00160: methyl-accepting chemotaxis protein (PAS/PAC and MSP doamins) [K03776]
* K734_05585: chemotaxis protein CheW [K03408]
* K734_05590: chemotaxis protein CheW [K03408]
* K734_05605: chemotaxis-specific histidine kinase [K03407; EC 2.7.13.3]
* K734_05615: chemotaxis protein CheY [K03413]
* K734_08640: chemotaxis protein CheY [K03413]
* K734_09320: chemotaxis protein CheY [K03413]
* K734_05600: chemotaxis-specific protein-glutamate methyltransferase [K03412; EC 3.1.1.61, 3.5.1.44]
* K734_05780: chemotaxis protein CheV [K03415]
* K734_06055: response regulator of flagellar motility [K10941]
* K734_06050: signal transduction histidine kinase [K10942; EC 2.7.13.3]
* K734_06045: flagellar biosynthesis protein [K10943]
* K734_01765: glutaminase [K01425; EC 3.5.1.2]
* K734_00835: Signal transduction histidine kinase [K15011; EC 2.7.13.3]
* K734_00830: response regulator [K15012]
* K734_02085: ubiquinol-cytochrome c reductase, iron-sulfur subunit [K00411; EC 7.1.1.8]
* K734_02090: cytochrome b subunit of the bc complex [K00412]
* K734_02095: cytochrome c1 [K00413]
* K734_06520: Cbb3-type cytochrome oxidase subunit 1 [K00404; EC 7.1.1.9]
* K734_06525: Cbb3-type cytochrome oxidase, cytochrome c subunit [K00405]
* K734_06530: cytochrome c oxidase, cbb3-type, CcoQ subunit [K00407]
* K734_06535: cytochrome c oxidase, cbb3-type subunit III [K00406]
* K734_00205: cytochrome bd-type quinol oxidase subunit 1 [K00425; EC 7.1.1.7]
* K734_00210: cytochrome bd-type quinol oxidase, subunit 2 [K00426; EC 7.1.1.7]
* tolC (K734_09855): outer membrane channel protein [K12340]
* K734_02830: polysaccharide biosynthesis/export protein [K01991]
* K734_08015: Iron-dicitrate sensor, membrane component [K07165]
* K734_02450: Hpt domain-containing protein [K20976]
* K734_08630: response regulator of sigma subunit, serine phosphatase (CheY-RsbU) [K20977]
* K734_08635: anti-anti-sigma regulatory factor [K20978]
* K734_05790: negative regulator of flagellin synthesis [K02398]
